KBase model GCF_000316575.1: Glycerolipid metabolism
Organism: Calothrix sp. PCC 7507
4 reactions and 6 genes.
The model file names no subsystems; reactions are grouped by the subsystem or pathway that their identifiers have in BiGG, VMH, KEGG or MetaCyc, so a group may be only a fragment of its pathway.

- NAD + Glycerol <-> NADH + H+ + Glycerone in the cytosol. glycerol:NAD+ 2-oxidoreductase (EC 1.1.1.6), encoded by CAL7507_RS04870.
- ATP + Glycerol <-> ADP + H+ + Glycerol-3-phosphate in the cytosol. ATP:glycerol 3-phosphotransferase (EC 2.7.1.30), encoded by CAL7507_RS26710.
- NAD + Glycerol <-> NADH + H+ + D-Glyceraldehyde in the cytosol. Glycerol:NAD+ oxidoreductase (EC 1.1.1.-, 1.1.1.1, 1.1.1.21), encoded by CAL7507_RS19850 and CAL7507_RS18955.
- H2O + NAD + D-Glyceraldehyde -> NADH + 2 H+ + Glycerate in the cytosol. D-Glyceraldehyde:NAD+ oxidoreductase (EC 1.2.1.3), encoded by CAL7507_RS23495 and CAL7507_RS20510.

Genes: CAL7507_RS04870, CAL7507_RS26710, CAL7507_RS19850, CAL7507_RS18955, CAL7507_RS23495, CAL7507_RS20510